Chemical carcinogenesis - DNA adducts - Mastomys coucha (southern multimammate mouse)
KEGG pathway mcoc05204
Organism: Mastomys coucha (southern multimammate mouse) (Eukaryotes > Animals > Mammals > Rodents)
Projected from a reference pathway through KEGG orthologs, so not all of it need apply to this organism.
Class: Human Diseases > Cancer: overview

[Genes]
- 116086159: carbonyl reductase [NADPH] 1-like [K00079; EC 1.1.1.184, 1.1.1.189, 1.1.1.197]
- 116069400: arylamine N-acetyltransferase 1 [K00622; EC 2.3.1.5]
- 116071440: arylamine N-acetyltransferase 2 [K00622; EC 2.3.1.5]
- 116071442: arylamine N-acetyltransferase 3 [K00622; EC 2.3.1.5]
- 116070579: UDP-glucuronosyltransferase 2B1-like isoform X1 [K00699; EC 2.4.1.17]
- 116070582: UDP-glucuronosyltransferase 2B17 isoform X1 [K00699; EC 2.4.1.17]
- 116070584: UDP-glucuronosyltransferase 2A3 isoform X1 [K00699; EC 2.4.1.17]
- 116070587: UDP-glucuronosyltransferase 2A2 isoform X1 [K00699; EC 2.4.1.17]
- 116071424: UDP-glucuronosyltransferase 2B31-like [K00699; EC 2.4.1.17]
- 116088731: UDP-glucuronosyltransferase 1-2 isoform X1 [K00699; EC 2.4.1.17]
- 116088733: UDP-glucuronosyltransferase 1-3-like [K00699; EC 2.4.1.17]
- 116104579: UDP-glucuronosyltransferase 2B31-like [K00699; EC 2.4.1.17]
- 116072429: glutathione S-transferase alpha-2-like [K00799; EC 2.5.1.18]
- 116073113: glutathione S-transferase A4 [K00799; EC 2.5.1.18]
- 116073652: glutathione S-transferase A1 [K00799; EC 2.5.1.18]
- 116074573: glutathione S-transferase theta-3 [K00799; EC 2.5.1.18]
- 116075113: glutathione S-transferase theta-1 isoform X1 [K00799; EC 2.5.1.18]
- 116075114: glutathione S-transferase theta-4 [K00799; EC 2.5.1.18]
- 116075218: glutathione S-transferase theta-2 [K00799; EC 2.5.1.18]
- 116088230: glutathione S-transferase alpha-3-like [K00799; EC 2.5.1.18]
- 116088231: glutathione S-transferase alpha-5 [K00799; EC 2.5.1.18]
- 116088234: glutathione S-transferase A6 isoform X1 [K00799; EC 2.5.1.18]
- 116089092: glutathione S-transferase alpha-5-like [K00799; EC 2.5.1.18]
- 116089388: glutathione S-transferase-like [K00799; EC 2.5.1.18]
- Gstm3 (116093604): glutathione S-transferase Mu 3 [K00799; EC 2.5.1.18]
- 116093606: glutathione S-transferase Mu 1 isoform X1 [K00799; EC 2.5.1.18]
- 116093607: glutathione S-transferase Mu 1 [K00799; EC 2.5.1.18]
- 116093608: glutathione S-transferase Mu 7 [K00799; EC 2.5.1.18]
- 116093609: glutathione S-transferase Mu 6 [K00799; EC 2.5.1.18]
- 116093611: glutathione S-transferase Mu 2 [K00799; EC 2.5.1.18]
- 116093612: glutathione S-transferase Mu 3 [K00799; EC 2.5.1.18]
- Mgst2 (116094014): microsomal glutathione S-transferase 2 isoform X1 [K00799; EC 2.5.1.18]
- 116094251: LOW QUALITY PROTEIN: glutathione S-transferase Mu 2-like [K00799; EC 2.5.1.18]
- Mgst1 (116099738): microsomal glutathione S-transferase 1 [K00799; EC 2.5.1.18]
- Mgst3 (116103068): microsomal glutathione S-transferase 3 [K00799; EC 2.5.1.18]
- Gsto1 (116103974): glutathione S-transferase omega-1 isoform X1 [K00799; EC 2.5.1.18]
- 116103975: glutathione S-transferase omega-2 [K00799; EC 2.5.1.18]
- 116101361: LOW QUALITY PROTEIN: sulfotransferase 1A1-like [K01014; EC 2.8.2.1]
- 116102961: sulfotransferase 1A1 [K01014; EC 2.8.2.1]
- Ephx1 (116096986): epoxide hydrolase 1 [K01253; EC 3.3.2.9]
- Hpgds (116099006): hematopoietic prostaglandin D synthase isoform X1 [K04097; EC 5.3.99.2, 2.5.1.18]
- 116071961: cytochrome P450 1A1 [K07408; EC 1.14.14.1]
- 116071962: cytochrome P450 1A2 [K07409; EC 1.14.14.1]
- 116079592: cytochrome P450 1B1 [K07410; EC 1.14.14.1]
- 116072985: cytochrome P450 2C40-like isoform X1 [K07413; EC 1.14.14.1]
- 116072994: cytochrome P450 2C13, male-specific-like isoform X1 [K07413; EC 1.14.14.1]
- 116101173: cytochrome P450 2C70 isoform X1 [K07413; EC 1.14.14.1]
- 116103883: cytochrome P450 2C23 [K07413; EC 1.14.14.1]
- 116103187: cytochrome P450 family 2 subfamily E1 [K07415; EC 1.14.14.-]
- 116070965: cytochrome P450 3A13 [K07424; EC 1.14.14.1]
- 116071005: cytochrome P450 3A25 isoform X1 [K07424; EC 1.14.14.1]
- 116071007: cytochrome P450 3A9-like [K07424; EC 1.14.14.1]
- 116104705: cytochrome P450 3A11-like [K07424; EC 1.14.14.1]
- 116104706: cytochrome P450 3A11-like [K07424; EC 1.14.14.1]
- 116104707: cytochrome P450 3A25-like [K07424; EC 1.14.14.1]
- 116100275: bile salt sulfotransferase-like [K11822; EC 2.8.2.14]
- 116100375: bile salt sulfotransferase 2-like isoform X1 [K11822; EC 2.8.2.14]
- 116100378: bile salt sulfotransferase 1 isoform X1 [K11822; EC 2.8.2.14]
- Ptgs2 (116070506): prostaglandin G/H synthase 2 [K11987; EC 1.14.99.1]
- Gstk1 (116098079): glutathione S-transferase kappa 1 [K13299; EC 2.5.1.18]
- Hsd11b1 (116069134): corticosteroid 11-beta-dehydrogenase isozyme 1 isoform X1 [K15680; EC 1.1.1.146]
- 116100999: glutathione S-transferase P 1 [K23790; EC 2.5.1.18]
- 116101000: glutathione S-transferase P-like [K23790; EC 2.5.1.18]
